Mycolic acid biosynthesis - Weissella jogaejeotgali
KEGG pathway wjo00074
Organism: Weissella jogaejeotgali (Prokaryotes > Bacteria > Bacilli > Weissella)
Genes are placed on KEGG's reference pathway by orthology. The organism may not use every step.
Only part of this genome's gene assignments is listed here.
Class: Metabolism > Lipid metabolism

Mycolic acids are alpha-alkyl, beta-hydroxy long-chain fatty acids, which are essential components of the cell walls of mycobacteria and related bacteria such as Nocardia and Rhodococcus. The structures of mycolic acids are composed of a meromycolic chain and an alpha-branch. Functional groups and carbon chain lengths vary depending on the genus, species and strain levels of bacteria. Corynebacteria also synthesize mycolic acids, called corynomycolic acids, which are shorter and less modified than mycobacterial mycolic acids. In mycobacteria, the biosynthetic pathway starts with de novo synthesis and elongation of fatty acids by FAS I and FAS II, respectively. FAS II products undergo further elongation, desaturation and modification to produce meromycolic acids, while carboxylation of very-long-chain acyl-CoA further elongated by FAS I yields carboxyacyl-CoA (alpha-branch). Mycolic beta-ketoester formed by condensation of the activated meromycolic chain and the carboxylated acyl chain, upon reduction, leads to the mature mycolate, TMM (trehalose monomycolate). Mycolyltransferase (Ag85) then catalyzes the transfer of a mycolate from TMM to the cell wall arabinogalactan and to other TMMs to form mAGP and TDM (trehalose dimycolate), respectively.

Reactions:
- Malonyl-CoA + Acyl-carrier protein => Malonyl-[acyl-carrier protein]. Malonyl-CoA + Acyl-carrier protein <=> CoA + Malonyl-[acyl-carrier protein] (R01626, EC 2.3.1.39). Catalysed by [acyl-carrier-protein] S-malonyltransferase: FOL01_0601.
